Pyrimidine metabolism - Aliarcobacter thereius
KEGG pathway athr00240
Organism: Aliarcobacter thereius (Prokaryotes > Bacteria > Campylobacterota > Aliarcobacter)
Genes are placed on KEGG's reference pathway by orthology. The organism may not use every step.
Class: Metabolism > Nucleotide metabolism

[Pyrimidine ribonucleotide biosynthesis, UMP => UDP/UTP,CDP/CTP (module M00052, complete in this genome)]
(1) UMP <=> UDP. ATP + UMP <=> ADP + UDP (R00158, EC 2.7.4.22). Catalysed by uridylate kinase: pyrH (ATH_0748).
(2) UDP <=> UTP. ATP + UDP <=> ADP + UTP (R00156, EC 2.7.4.6). Catalysed by nucleoside-diphosphate kinase: ndk (ATH_1694).
(3) UTP => CTP. ATP + UTP + Ammonia <=> ADP + Orthophosphate + CTP (R00571, EC 6.3.4.2). Catalysed by CTP synthase: pyrG (ATH_0097). Alternatively: ATP + UTP + L-Glutamine + H2O <=> ADP + Orthophosphate + CTP + L-Glutamate (R00573, EC 6.3.4.2). Catalysed by CTP synthase: pyrG.
(4) CTP <=> CDP. ATP + CDP <=> ADP + CTP (R00570, EC 2.7.4.6). Catalysed by nucleoside-diphosphate kinase: ndk.

[Deoxyribonucleotide biosynthesis, ADP/GDP/CDP/UDP => dATP/dGTP/dCTP/dUTP (module M00053, complete in this genome)]
(1) ADP => dADP. dADP + Thioredoxin disulfide + H2O <=> Thioredoxin + ADP (R02017, EC 1.17.4.1). Catalysed by ribonucleoside-diphosphate reductase alpha chain: nrdA (ATH_0027); ribonucleoside-diphosphate reductase beta chain: nrdB (ATH_0028).
(2) dADP => dATP. ATP + dADP <=> ADP + dATP (R01137, EC 2.7.4.6). Catalysed by nucleoside-diphosphate kinase: ndk.
(3) New starting compound: GDP => dGDP. dGDP + Thioredoxin disulfide + H2O <=> GDP + Thioredoxin (R02019, EC 1.17.4.1). Catalysed by ribonucleoside-diphosphate reductase alpha chain: nrdA; ribonucleoside-diphosphate reductase beta chain: nrdB.
(4) dGDP => dGTP. ATP + dGDP <=> ADP + dGTP (R01857, EC 2.7.4.6). Catalysed by nucleoside-diphosphate kinase: ndk.
(5) New starting compound: CDP => dCDP. dCDP + Thioredoxin disulfide + H2O <=> Thioredoxin + CDP (R02024, EC 1.17.4.1). Catalysed by ribonucleoside-diphosphate reductase alpha chain: nrdA; ribonucleoside-diphosphate reductase beta chain: nrdB.
(6) dCDP <=> dCTP. ATP + dCDP <=> ADP + dCTP (R02326, EC 2.7.4.6). Catalysed by nucleoside-diphosphate kinase: ndk.
(7) New starting compound: UDP => dUDP. dUDP + Thioredoxin disulfide + H2O <=> Thioredoxin + UDP (R02018, EC 1.17.4.1). Catalysed by ribonucleoside-diphosphate reductase alpha chain: nrdA; ribonucleoside-diphosphate reductase beta chain: nrdB.
(8) dUDP <=> dUTP. ATP + dUDP <=> ADP + dUTP (R02331, EC 2.7.4.6). Catalysed by nucleoside-diphosphate kinase: ndk.

[De novo pyrimidine biosynthesis, glutamine (+ PRPP) => UMP (module M00051, partly present)]
(1) L-Glutamine => Carbamoyl phosphate. 2 ATP + L-Glutamine + HCO3- + H2O <=> 2 ADP + Orthophosphate + L-Glutamate + Carbamoyl phosphate (R00575, EC 6.3.5.5). Catalysed by carbamoyl-phosphate synthase large subunit: carB (ATH_1263); carbamoyl-phosphate synthase small subunit: carA (ATH_0115).
(2) Carbamoyl phosphate => N-Carbamoyl-L-aspartate. Carbamoyl phosphate + L-Aspartate <=> Orthophosphate + N-Carbamoyl-L-aspartate (R01397, EC 2.1.3.2). Catalysed by aspartate carbamoyltransferase catalytic subunit: pyrB (ATH_1680).
(3) N-Carbamoyl-L-aspartate <=> (S)-Dihydroorotate. (S)-Dihydroorotate + H2O <=> N-Carbamoyl-L-aspartate (R01993, EC 3.5.2.3). Catalysed by dihydroorotase: pyrC (ATH_0206).
(4) (S)-Dihydroorotate <=> Orotate. (S)-Dihydroorotate + Quinone <=> Orotate + Hydroquinone (R01868, EC 1.3.5.2). Catalysed by dihydroorotate dehydrogenase: pyrD (ATH_1314).
(5) Orotate + 5-Phospho-alpha-D-ribose 1-diphosphate <=> Orotidine 5'-phosphate. Orotidine 5'-phosphate + Diphosphate <=> Orotate + 5-Phospho-alpha-D-ribose 1-diphosphate (R01870, EC 2.4.2.10). Catalysed by orotate phosphoribosyltransferase: ATH_0586, pyrE (ATH_1910).
(6) Orotidine 5'-phosphate => UMP. Orotidine 5'-phosphate <=> UMP + CO2 (R00965, EC 4.1.1.23). Catalysed by orotidine-5'-phosphate decarboxylase: pyrF (ATH_1189).

[Pyrimidine deoxyribonucleotide biosynthesis, UDP => dTTP (module M00938, partly present)]
(1) UDP => dUDP. Reaction R02018 (nrdA, nrdB), as in step 7 of module M00053.
(2) dUDP <=> dUTP. Reaction R02331 (ndk), as in step 8 of module M00053.
(3) dUTP => dUMP. Reaction R02100. No gene is listed for this step.
(4) dUMP => dTMP. 5,10-Methylenetetrahydrofolate + dUMP + NADPH + H+ <=> Tetrahydrofolate + dTMP + NADP+ (R06613, EC 2.1.1.148). Catalysed by thymidylate synthase (FAD): thy (ATH_1960).
(5) dTMP => dTDP. ATP + dTMP <=> ADP + dTDP (R02094, EC 2.7.4.9). Catalysed by dTMP kinase: tmk (ATH_0585).
(6) dTDP <=> dTTP. ATP + dTDP <=> ADP + dTTP (R02093, EC 2.7.4.6). Catalysed by nucleoside-diphosphate kinase: ndk.

[Further reactions]
  UMP => Uridine. UMP + H2O <=> Uridine + Orthophosphate (R00963, EC 3.1.3.5). Catalysed by 5'/3'-nucleotidase: umpG (ATH_0091).
  Uridine <=> Uracil. Uridine + Orthophosphate <=> Uracil + alpha-D-Ribose 1-phosphate (R01876, EC 2.4.2.2). Catalysed by purine/pyrimidine-nucleoside phosphorylase: ATH_0557, ATH_0664.
  dUMP => dUDP. ATP + dUMP <=> ADP + dUDP (R02098, EC 2.7.4.9). Catalysed by dTMP kinase: tmk.
  dUMP => Deoxyuridine. dUMP + H2O <=> Deoxyuridine + Orthophosphate (R02102, EC 3.1.3.5). Catalysed by 5'/3'-nucleotidase: umpG.
  dTMP => Thymidine. dTMP + H2O <=> Thymidine + Orthophosphate (R01569, EC 3.1.3.5). Catalysed by 5'/3'-nucleotidase: umpG.
  Thymidine <=> Thymine + 2-Deoxy-D-ribose 1-phosphate. Thymidine + Orthophosphate <=> Thymine + 2-Deoxy-D-ribose 1-phosphate (R01570, EC 2.4.2.2). Catalysed by purine/pyrimidine-nucleoside phosphorylase: ATH_0557, ATH_0664.
  dTTP => dTMP. dTTP + H2O <=> dTMP + Diphosphate (R11323, EC 3.6.1.-). Catalysed by nucleoside triphosphate pyrophosphatase: maf (ATH_1805).
  UTP => UMP. UTP + H2O <=> UMP + Diphosphate (R00662, EC 3.6.1.-). Catalysed by nucleoside triphosphate pyrophosphatase: maf.
  UTP => dUTP. UTP + Formate <=> dUTP + CO2 + H2O (R11635, EC 1.1.98.6). Catalysed by ribonucleoside-triphosphate reductase (formate): nrdD2 (ATH_1019).
  CTP => CMP. CTP + H2O <=> CMP + Diphosphate (R00515, EC 3.6.1.-). Catalysed by nucleoside triphosphate pyrophosphatase: maf.
  Cytosine <=> Cytidine. Cytidine + Orthophosphate <=> Cytosine + alpha-D-Ribose 1-phosphate (R02296, EC 2.4.2.2). Catalysed by purine/pyrimidine-nucleoside phosphorylase: ATH_0557, ATH_0664.
  CMP => Cytidine. CMP + H2O <=> Cytidine + Orthophosphate (R00511, EC 3.1.3.5). Catalysed by 5'/3'-nucleotidase: umpG.
  dCMP => dUMP. dCMP + H2O <=> dUMP + Ammonia (R01663, EC 3.5.4.12). Catalysed by dCMP deaminase: ATH_0035.
  dCMP => Deoxycytidine. dCMP + H2O <=> Deoxycytidine + Orthophosphate (R01664, EC 3.1.3.5). Catalysed by 5'/3'-nucleotidase: umpG.
  2'-Deoxy-5-hydroxymethylcytidine-5'-diphosphate => 2'-Deoxy-5-hydroxymethylcytidine-5'-triphosphate. 2'-Deoxy-5-hydroxymethylcytidine-5'-diphosphate + ATP <=> 2'-Deoxy-5-hydroxymethylcytidine-5'-triphosphate + ADP (R00139, EC 2.7.4.6). Catalysed by nucleoside-diphosphate kinase: ndk.
  CTP => dCTP. CTP + Formate <=> dCTP + CO2 + H2O (R11636, EC 1.1.98.6). Catalysed by ribonucleoside-triphosphate reductase (formate): nrdD2.
  2',3'-Cyclic UMP => 3'-UMP. 2',3'-Cyclic UMP + H2O <=> 3'-UMP (R03538, EC 3.1.4.16). Catalysed by 2',3'-cyclic-nucleotide 2'-phosphodiesterase: ATH_1601.
  3'-UMP => Uridine. 3'-UMP + H2O <=> Uridine + Orthophosphate (R01877, EC 3.1.3.6). Catalysed by 5'/3'-nucleotidase: umpG.
  2',3'-Cyclic CMP => 3'-CMP. 2',3'-Cyclic CMP + H2O <=> 3'-CMP (R03929, EC 3.1.4.16). Catalysed by 2',3'-cyclic-nucleotide 2'-phosphodiesterase: ATH_1601.
  3'-CMP => Cytidine. 3'-CMP + H2O <=> Cytidine + Orthophosphate (R02370, EC 3.1.3.6). Catalysed by 5'/3'-nucleotidase: umpG.

[Modules complete in this genome]
  Pyrimidine ribonucleotide biosynthesis, UMP => UDP/UTP,CDP/CTP (M00052)
  Deoxyribonucleotide biosynthesis, ADP/GDP/CDP/UDP => dATP/dGTP/dCTP/dUTP (M00053)
